A KEGG organism pathway
Organism: Chromohalobacter canadensis (Prokaryotes > Bacteria > other Gammaproteobacteria > Chromohalobacter)
Derived from the reference map by orthology, which does not show that the pathway is active here.
Only part of this genome's gene assignments is listed here.

Reactions:
2,3-Dihydroxybenzoate => Enterochelin. 6 ATP + 3 2,3-Dihydroxybenzoate + 3 L-Serine <=> Enterochelin + 6 AMP + 6 Diphosphate (R07644, EC 6.3.2.14). Catalysed by enterobactin synthetase component D / holo-[acyl-carrier protein] synthase: SR908_12820.

The pathway described above: Biosynthesis of siderophore group nonribosomal peptides - Chromohalobacter canadensis
KEGG pathway ccag01053
Class: Metabolism > Metabolism of terpenoids and polyketides
